Organism: Colletotrichum trifolii. Proteins placed by automatic annotation (unreviewed entries).

Other members. Genes: Rbx1 (CTRI78_v012105, A0A4R8PRD6), CTRI78_v012073 (A0A4R8PSG9), HRD1 (CTRI78_v012188, A0A4R8PV12), prp19 (CTRI78_v011146, A0A4R8QET6), RSP5 (CTRI78_v011411, A0A4R8QI90), rkr1 (CTRI78_v008964, A0A4R8QRV3), UBA1 (CTRI78_v007157, A0A4R8R9Z1), BRE1 (CTRI78_v003740, A0A4R8RIL6), CTRI78_v003762 (A0A4R8RIM8), rad18 (CTRI78_v005909, A0A4R8RKG1), CTRI78_v004911 (A0A4R8RMY7), ubr1 (CTRI78_v004689, A0A4R8RNH8), scon-3 (CTRI78_v001667, A0A4R8RPF3), TUL1 (CTRI78_v001021, A0A4R8RQB8), CTRI78_v002506 (A0A4R8RR81), SOF1 (CTRI78_v000604, A0A4R8RRI0), ufd2 (CTRI78_v002726, A0A4V3HX16), CTRI78_v008323 (A0A4V6QEQ7)

Pathway: protein ubiquitination (protein modification) in Colletotrichum trifolii.
